Organism: Plantactinospora BB1, genome GCF_003030385.1 (Actinomycetota); 4 of 5 orthologous groups of one pathway present.

- DeoD, Purine-nucleoside phosphorylase (COG0813; EC 2.4.2.1): C6W10_RS06685 (WP_107257291.1, 235 aa)
  (1) a purine D-ribonucleoside + phosphate = a purine nucleobase + alpha-D-ribose 1-phosphate. (2) a purine 2'-deoxy-D-ribonucleoside + phosphate = a purine nucleobase + 2-deoxy-alpha-D-ribose 1-phosphate
- XapA, Purine nucleoside phosphorylase (COG0005; EC 2.4.2.1): C6W10_RS11530 (WP_107258058.1, 267 aa)
  (1) a purine D-ribonucleoside + phosphate = a purine nucleobase + alpha-D-ribose 1-phosphate. (2) a purine 2'-deoxy-D-ribonucleoside + phosphate = a purine nucleobase + 2-deoxy-alpha-D-ribose 1-phosphate
- Apt, Adenine/guanine phosphoribosyltransferases (COG0503; EC 2.4.2.7): C6W10_RS30690 (WP_199853018.1, 183 aa), C6W10_RS32385 (WP_107262860.1, 187 aa)
  AMP + diphosphate = 5-phospho-alpha-D-ribose 1-diphosphate + adenine
- HptA, Hypoxanthine-guanine phosphoribosyltransferase (COG0634; EC 2.4.2.8): C6W10_RS07185 (WP_107257371.1, 191 aa)
  IMP + diphosphate = hypoxanthine + 5-phospho-alpha-D-ribose 1-diphosphate
Not found in this genome: Hpt1 (COG2236)

Pathway or system: Purine salvage.
